Organism: Manihot esculenta
Source: PlantRegMap
Method: promoter motif matches that lie in conserved elements or pass the FunTFBS conservation filter

Targets with a functional binding site (FunTFBS) (18):
Manes.01G069700, Manes.01G102700, Manes.01G128800, Manes.01G179700, Manes.02G169000, Manes.03G105800, Manes.03G119400, Manes.06G036600, Manes.11G047100, Manes.12G137000, Manes.13G129900, Manes.14G124600, Manes.15G027800, Manes.15G178800, Manes.16G124400, Manes.18G090300, Manes.18G096900, Manes.S020900

Targets with a motif in a conserved element (72):
Manes.06G131500, Manes.15G153700, Manes.07G136800, Manes.16G000300, Manes.17G079900, Manes.04G152600, Manes.08G081300, Manes.01G106200, Manes.13G088400, Manes.11G036400, Manes.02G141200, Manes.01G054900, Manes.09G143500, Manes.16G025900, Manes.01G228600, Manes.04G129300, Manes.07G122500, Manes.06G096100, Manes.05G195200, Manes.02G016400, Manes.07G072300, Manes.15G029300, Manes.01G056900, Manes.01G136700, Manes.06G057000,
Manes.02G149500, Manes.17G081100, Manes.14G133800, Manes.02G182800, Manes.01G070000, Manes.04G077000, Manes.08G171100, Manes.02G216600, Manes.17G033300, Manes.08G127500, Manes.15G131900, Manes.06G061100, Manes.09G153300, Manes.09G071400, Manes.18G094400, Manes.09G089300, Manes.04G020900, Manes.03G206000, Manes.16G042700, Manes.05G140200, Manes.15G023800, Manes.11G104900, Manes.12G040000, Manes.01G237000, Manes.10G021200,
Manes.07G126900, Manes.01G215200, Manes.11G068500, Manes.18G029100, Manes.09G145600, Manes.16G082300, Manes.06G070400, Manes.09G149100, Manes.14G058400, Manes.04G118400, Manes.01G087000, Manes.S021800, Manes.05G009000, Manes.16G025700, Manes.17G079400, Manes.04G141000, Manes.05G066600, Manes.01G096100, Manes.08G148500, Manes.08G056000, Manes.06G032200, Manes.09G130100

Regulon: Manes.01G083900 targets
